Organism: Aquabacterium commune. Proteins placed by automatic annotation (unreviewed entries).

Sub-pathway: chorismate from D-erythrose 4-phosphate and phosphoenolpyruvate
Step 1 of 7: 3-deoxy-7-phosphoheptulonate synthase (EC 2.5.1.54). Genes: EV672_107233 (A0A4R6R7R2)
  D-erythrose 4-phosphate + phosphoenolpyruvate + H2O = 7-phospho-2-dehydro-3-deoxy-D-arabino-heptonate + phosphate [RHEA:14717]
Step 2 of 7: 3-dehydroquinate synthase (EC 4.2.3.4). Genes: aroB (EV672_101529, A0A4R6RP35)
  7-phospho-2-dehydro-3-deoxy-D-arabino-heptonate = 3-dehydroquinate + phosphate [RHEA:21968]
Step 3 of 7: 3-dehydroquinate dehydratase (EC 4.2.1.10). Genes: aroQ (EV672_11522, A0A4R6R0X8), aroQ (EV672_102439, A0A4V3CWE8)
  3-dehydroquinate = 3-dehydroshikimate + H2O [RHEA:21096]
Step 4 of 7: shikimate dehydrogenase (NADP(+)) (EC 1.1.1.25). Genes: aroE (EV672_10952, A0A4R6R5F5)
  shikimate + NADP(+) = 3-dehydroshikimate + NADPH + H(+) [RHEA:17737]
Step 5 of 7: shikimate kinase (EC 2.7.1.71). Genes: aroK (EV672_101445, A0A4R6RNT6)
  shikimate + ATP = 3-phosphoshikimate + ADP + H(+) [RHEA:13121]
Step 6 of 7: 3-phosphoshikimate 1-carboxyvinyltransferase (EC 2.5.1.19). Genes: aroA (EV672_101573, A0A4R6RP82)
  3-phosphoshikimate + phosphoenolpyruvate = 5-O-(1-carboxyvinyl)-3-phosphoshikimate + phosphate [RHEA:21256]
Step 7 of 7: chorismate synthase (EC 4.2.3.5). Genes: aroC (EV672_104141, A0A4R6RCC0)
  5-O-(1-carboxyvinyl)-3-phosphoshikimate = chorismate + phosphate [RHEA:21020]

Pathway: chorismate biosynthesis (metabolic intermediate biosynthesis) in Aquabacterium commune.
